Starch and sucrose metabolism - Roseovarius rhodophyticola
KEGG pathway rrl00500
Organism: Roseovarius rhodophyticola (Prokaryotes > Bacteria > Alphaproteobacteria > Roseovarius)
The steps and any description are KEGG's general ones. This genome's genes are matched to them by orthology.
Only part of this genome's gene assignments is listed here.
Class: Metabolism > Carbohydrate metabolism

## Reactions
D-Glucose 1-phosphate => UDP-glucose. UTP + D-Glucose 1-phosphate <=> Diphosphate + UDP-glucose (R00289, EC 2.7.7.9). Catalysed by UTP--glucose-1-phosphate uridylyltransferase: galU (RZS32_008115).
D-Glucose 6-phosphate <=> D-Fructose 6-phosphate (R00771, EC 5.3.1.9). Catalysed by glucose-6-phosphate isomerase: pgi (RZS32_015495).
